AGORA2 Yokenella regensburgei ATCC 43003: Transport, periplasmatic (part 2 of 3)
Organism: Yokenella regensburgei ATCC 43003
473 reactions.

- Clonazepam [extracellular space] ⇌ Clonazepam [periplasm]. Clonazepam diffusion extracellular to periplasm, no gene assigned.
- 2-deoxyadenosine [extracellular space] ⇌ 2-deoxyadenosine [periplasm]. 2-deoxyadenosine diffusion extracellular to periplasm, no gene assigned.
- 2-deoxyadenosine [periplasm] + H+ [periplasm] ⇌ 2-deoxyadenosine [cytosol] + H+ [cytosol]. deoxyadenosine transport in via proton symport reversible, periplasmatic, no gene assigned.
- Deoxycytidine [extracellular space] ⇌ Deoxycytidine [periplasm]. Deoxycytidine diffusion extracellular to periplasm, no gene assigned.
- Deoxycytidine [periplasm] + H+ [periplasm] ⇌ Deoxycytidine [cytosol] + H+ [cytosol]. deoxycytidine transport in via proton symport reversible, periplasmatic, no gene assigned.
- Gemcitabine [extracellular space] ⇌ Gemcitabine [periplasm]. Gemcitabine diffusion extracellular to periplasm, no gene assigned.
- Gemcitabine + H2O + H+ → 2,2-Difluorodeoxyuridine + Ammonium in the periplasm. Cytidine Deaminase (Gemcitabine), periplasmatic, no gene assigned.
- 2,2-Difluorodeoxyuridine [extracellular space] ⇌ 2,2-Difluorodeoxyuridine [periplasm]. 2,2-Difluorodeoxyuridine diffusion extracellular to periplasm, no gene assigned.
- Deoxyguanosine [extracellular space] ⇌ Deoxyguanosine [periplasm]. Deoxyguanosine diffusion extracellular to periplasm, no gene assigned.
- Deoxyguanosine [periplasm] + H+ [periplasm] → Deoxyguanosine [cytosol] + H+ [cytosol]. deoxyguanosine transport in via proton symport, periplasmatic, no gene assigned.
- Deoxyinosine [extracellular space] ⇌ Deoxyinosine [periplasm]. Deoxyinosine diffusion extracellular to periplasm, no gene assigned.
- Deoxyinosine [periplasm] + H+ [periplasm] → Deoxyinosine [cytosol] + H+ [cytosol]. deoxyinosine transport in via proton symport, periplasmatic, no gene assigned.
- Dimethyl sulfoxide [extracellular space] ⇌ Dimethyl sulfoxide [periplasm]. Dimethyl sulfoxide diffusion extracellular to periplasm, no gene assigned.
- Dimethyl sulfide [extracellular space] ⇌ Dimethyl sulfide [periplasm]. Dimethyl sulfide diffusion extracellular to periplasm, no gene assigned.
- Dopamine [cytosol] + H+ [cytosol] → Dopamine [periplasm] + H+ [periplasm]. Dopamine transport out via proton symport, periplasmatic, no gene assigned.
- 2-deoxy-D-ribose [extracellular space] ⇌ 2-deoxy-D-ribose [periplasm]. 2-deoxy-D-ribose diffusion extracellular to periplasm, no gene assigned.
- ATP [cytosol] + 2-deoxy-D-ribose [periplasm] + H2O [cytosol] → ADP [cytosol] + 2-deoxy-D-ribose [cytosol] + H+ [cytosol] + phosphate [cytosol]. Deoxyribose transport via ABC system, periplasmatic, no gene assigned.
- Deoxyuridine [extracellular space] ⇌ Deoxyuridine [periplasm]. Deoxyuridine diffusion extracellular to periplasm, no gene assigned.
- Deoxyuridine [periplasm] + H+ [periplasm] → Deoxyuridine [cytosol] + H+ [cytosol]. deoxyuridine transport in via proton symport, periplasmatic, no gene assigned.
- Ethanolamine [extracellular space] ⇌ Ethanolamine [periplasm]. etha[c] diffusion extracellular to periplasm, no gene assigned.
- Ethanolamine [periplasm] + H+ [periplasm] → Ethanolamine [cytosol] + H+ [cytosol]. Ethanolamine transport in via proton symport, periplasmatic, no gene assigned.
- ethanesulfonate [extracellular space] ⇌ ethanesulfonate [periplasm]. ethanesulfonate diffusion extracellular to periplasm, no gene assigned.
- ATP [cytosol] + ethanesulfonate [periplasm] + H2O [cytosol] → ADP [cytosol] + ethanesulfonate [cytosol] + H+ [cytosol] + phosphate [cytosol]. ethanesulfonate transport via ABC system, periplasmatic, no gene assigned.
- Ethanol [extracellular space] ⇌ Ethanol [periplasm]. ethanol diffusion extracellular to periplasm, no gene assigned.
- Ethanol [periplasm] + H+ [periplasm] ⇌ Ethanol [cytosol] + H+ [cytosol]. ethanol reversible transport via proton symport, periplasmatic, no gene assigned.
- 5-Fluorocytosine [extracellular space] ⇌ 5-Fluorocytosine [periplasm]. 5-Fluorocytosine diffusion extracellular to periplasm, no gene assigned.
- 5-Fluorocytosine [periplasm] ⇌ 5-Fluorocytosine [cytosol]. 5-fluorocytosine transport via Faciliated Diffusion, periplasmatic, no gene assigned.
- Fe2+ [extracellular space] ⇌ Fe2+ [periplasm]. Fe2+ diffusion extracellular to periplasm, no gene assigned.
- ATP [cytosol] + Fe2+ [periplasm] + H2O [cytosol] → ADP [cytosol] + Fe2+ [cytosol] + H+ [cytosol] + phosphate [cytosol]. iron (II) transport via ABC system, periplasmatic, no gene assigned.
- Fe3+ [extracellular space] ⇌ Fe3+ [periplasm]. Fe3+ diffusion extracellular to periplasm, no gene assigned.
- ATP [cytosol] + Fe3+ [periplasm] + H2O [cytosol] → ADP [cytosol] + Fe3+ [cytosol] + H+ [cytosol] + phosphate [cytosol]. iron (III) transport via ABC system, periplasmatic (EC 3.6.3.30), no gene assigned.
- Fe3+ [periplasm] → Fe3+ [cytosol]. iron III transport, periplasmatic, no gene assigned.
- Ferrichrome [extracellular space] ⇌ Ferrichrome [periplasm]. Ferrichrome diffusion extracellular to periplasm, no gene assigned.
- ATP [cytosol] + Ferrichrome [periplasm] + H2O [cytosol] → ADP [cytosol] + Ferrichrome [cytosol] + H+ [cytosol] + phosphate [cytosol]. Ferrichrome transport via ABC module, periplasmatic (EC 3.6.3.34), no gene assigned.
- Formate [extracellular space] ⇌ Formate [periplasm]. Formate diffusion extracellular to periplasm, no gene assigned.
- Formate [periplasm] + H+ [periplasm] ⇌ Formate [cytosol] + H+ [cytosol]. formate transport in via proton symport, periplasmatic, no gene assigned.
- D-Fructose [extracellular space] ⇌ D-Fructose [periplasm]. D-Fructose diffusion extracellular to periplasm, no gene assigned.
- D-Fructose [periplasm] + Phosphoenolpyruvate [cytosol] → D-Fructose 1-phosphate [cytosol] + Pyruvate [cytosol]. D-fructose transport via PEP:Pyr PTS, periplasmatic, no gene assigned.
- L-Fucose 1-phosphate [extracellular space] ⇌ L-Fucose 1-phosphate [periplasm]. L-Fucose 1-phosphate diffusion extracellular to periplasm, no gene assigned.
- L-Fucose 1-phosphate [periplasm] + 2 phosphate [cytosol] ⇌ L-Fucose 1-phosphate [cytosol] + 2 phosphate [periplasm]. Fucose 1-phosphate transport via phosphate antiport, periplasmatic, no gene assigned.
- L-fucose [extracellular space] ⇌ L-fucose [periplasm]. L-fucose diffusion extracellular to periplasm, no gene assigned.
- 2 L-fucose [periplasm] + H+ [periplasm] ⇌ 2 L-fucose [cytosol] + H+ [cytosol]. L-fucose transport via proton symport (2 per proton), periplasmatic, no gene assigned.
- Fumarate [extracellular space] ⇌ Fumarate [periplasm]. Fumarate diffusion extracellular to periplasm, no gene assigned.
- Fumarate [periplasm] + 2 H+ [periplasm] → Fumarate [cytosol] + 2 H+ [cytosol]. Fumarate transport via proton symport (2 H), periplasmatic, no gene assigned.
- Fumarate [cytosol] ⇌ Fumarate [periplasm]. Fumarate transport via diffusion, periplasmatic, no gene assigned.
- D-Glucose 6-phosphate [extracellular space] ⇌ D-Glucose 6-phosphate [periplasm]. D-Glucose 6-phosphate diffusion extracellular to periplasm, no gene assigned.
- D-Glucose 6-phosphate [periplasm] + 2 phosphate [cytosol] → D-Glucose 6-phosphate [cytosol] + 2 phosphate [periplasm]. Glucose-6-phosphate transport via phosphate antiport, periplasmatic, no gene assigned.
- D-Galactonate [extracellular space] ⇌ D-Galactonate [periplasm]. D-Galactonate diffusion extracellular to periplasm, no gene assigned.
- D-Galactonate [periplasm] + H+ [periplasm] ⇌ D-Galactonate [cytosol] + H+ [cytosol]. D-galactonate transport via proton symport, reversible, periplasmatic, no gene assigned.
- Carob galactomannan [extracellular space] ⇌ Carob galactomannan [periplasm]. Carob galactomannan, Gal:Man ratio 22/78. 220 gal, 780 man assumed diffusion extracellular to periplasm, no gene assigned.
- galactitol [extracellular space] ⇌ galactitol [periplasm]. galactitol diffusion extracellular to periplasm, no gene assigned.
- galactitol [periplasm] + Phosphoenolpyruvate [cytosol] → Galactitol 1-phosphate [cytosol] + Pyruvate [cytosol]. Galactitol transport via PEP:Pyr PTS, periplasmatic, no gene assigned.
- D-Galacturonate [cytosol] + H+ [cytosol] ⇌ D-Galacturonate [periplasm] + H+ [periplasm]. galacturonate transport in via proton symport, periplasmatic, no gene assigned.
- D-Galacturonate [extracellular space] ⇌ D-Galacturonate [periplasm]. D-Galacturonate diffusion extracellular to periplasm, no gene assigned.
- D-Galactose [extracellular space] ⇌ D-Galactose [periplasm]. D-Galactose diffusion extracellular to periplasm, no gene assigned.
- ATP [cytosol] + D-Galactose [periplasm] + H2O [cytosol] → ADP [cytosol] + D-Galactose [cytosol] + H+ [cytosol] + phosphate [cytosol]. D-galactose transport via ABC system, periplasmatic (EC 3.6.3.17), no gene assigned.
- D-Galactose [periplasm] ⇌ D-Galactose [cytosol]. Galactose Transport (Uniport), periplasmatic, no gene assigned.
- D-Galactose [periplasm] + 2 H+ [periplasm] → D-Galactose [cytosol] + 2 H+ [cytosol]. D-Galactose Transport via Proton Symport, periplasmatic, no gene assigned.
- D-Glucosamine [extracellular space] ⇌ D-Glucosamine [periplasm]. D-Glucosamine diffusion extracellular to periplasm, no gene assigned.
- D-Glucosamine [periplasm] + Phosphoenolpyruvate [cytosol] → D-Glucosamine 6-phosphate [cytosol] + Pyruvate [cytosol]. D-glucosamine transport via PEP:Pyr PTS, periplasmatic, no gene assigned.
- gamma-butyrobetaine [cytosol] → gamma-butyrobetaine [periplasm]. gamma-butyrobetaine transport, periplasmatic, no gene assigned.
- glycolaldehyde [extracellular space] ⇌ glycolaldehyde [periplasm]. glycolaldehyde diffusion extracellular to periplasm, no gene assigned.
- glycolaldehyde [periplasm] ⇌ glycolaldehyde [cytosol]. Glycoaldehydye reversible transport, periplasmatic, no gene assigned.
- Konjac glucomannan [extracellular space] ⇌ Konjac glucomannan [periplasm]. Konjac glucomannan, MW 77,500 (PMID:17962981), Man:Glc ~ 2:1. -> 286 man, 143 glc_D diffusion extracellular to periplasm, no gene assigned.
- D-gluconate [extracellular space] ⇌ D-gluconate [periplasm]. D-gluconate diffusion extracellular to periplasm, no gene assigned.
- D-gluconate [periplasm] + H+ [periplasm] ⇌ D-gluconate [cytosol] + H+ [cytosol]. D-gluconate transport via proton symport, reversible, periplasmatic, no gene assigned.
- D-glucuronate [extracellular space] ⇌ D-glucuronate [periplasm]. D-glucuronate diffusion extracellular to periplasm, no gene assigned.
- D-glucuronate [periplasm] + H+ [periplasm] ⇌ D-glucuronate [cytosol] + H+ [cytosol]. glucuronate transport in via proton symport, periplasmatic, no gene assigned.
- D-glucose [extracellular space] ⇌ D-glucose [periplasm]. D-glucose diffusion extracellular to periplasm, no gene assigned.
- ATP [cytosol] + D-glucose [periplasm] + H2O [cytosol] → ADP [cytosol] + D-glucose [cytosol] + H+ [cytosol] + phosphate [cytosol]. D-glucose transport via ABC system, periplasmatic (EC 3.6.3.17), no gene assigned.
- D-glucose [periplasm] + Phosphoenolpyruvate [cytosol] → D-Glucose 6-phosphate [cytosol] + Pyruvate [cytosol]. D-glucose transport via PEP:Pyr PTS, periplasmatic, no gene assigned.
- L-glutamine [extracellular space] ⇌ L-glutamine [periplasm]. L-glutamine diffusion extracellular to periplasm, no gene assigned.
- L-glutamate [extracellular space] ⇌ L-glutamate [periplasm]. L-glutamate diffusion extracellular to periplasm, no gene assigned.
- ATP [cytosol] + L-glutamate [periplasm] + H2O [cytosol] → ADP [cytosol] + L-glutamate [cytosol] + H+ [cytosol] + phosphate [cytosol]. L-glutamate transport via ABC system, periplasmatic (EC 3.6.3.21), no gene assigned.
- L-glutamate [periplasm] + H+ [periplasm] ⇌ L-glutamate [cytosol] + H+ [cytosol]. L-glutamate transport via proton symport, reversible, periplasmatic, no gene assigned.
- L-glutamate [periplasm] + Sodium [periplasm] → L-glutamate [cytosol] + Sodium [cytosol]. Major Facilitator (Mfs) Tcdb:2.A.18.6.3, periplasmatic, no gene assigned.
- Glycyl-L-asparagine [extracellular space] ⇌ Glycyl-L-asparagine [periplasm]. Glycyl-L-asparagine diffusion extracellular to periplasm, no gene assigned.
- ATP [cytosol] + Glycyl-L-asparagine [periplasm] + H2O [cytosol] → ADP [cytosol] + Glycyl-L-asparagine [cytosol] + H+ [cytosol] + phosphate [cytosol]. Glycyl-L-asparagine transport via ABC system, periplasmatic, no gene assigned.
- Glycyl-L-aspartate [extracellular space] ⇌ Glycyl-L-aspartate [periplasm]. Glycyl-L-aspartate diffusion extracellular to periplasm, no gene assigned.
- ATP [cytosol] + Glycyl-L-aspartate [periplasm] + H2O [cytosol] → ADP [cytosol] + Glycyl-L-aspartate [cytosol] + H+ [cytosol] + phosphate [cytosol]. Glycyl-L-aspartate transport via ABC system, periplasmatic, no gene assigned.
- glycine betaine [extracellular space] ⇌ glycine betaine [periplasm]. glycine betaine diffusion extracellular to periplasm, no gene assigned.
- ATP [cytosol] + glycine betaine [periplasm] + H2O [cytosol] → ADP [cytosol] + glycine betaine [cytosol] + H+ [cytosol] + phosphate [cytosol]. Glycine betaine transport via ABC system, periplasmatic, no gene assigned.
- Glycerol 3-phosphate [extracellular space] ⇌ Glycerol 3-phosphate [periplasm]. Glycerol 3-phosphate diffusion extracellular to periplasm, no gene assigned.
- ATP [cytosol] + Glycerol 3-phosphate [periplasm] + H2O [cytosol] → ADP [cytosol] + Glycerol 3-phosphate [cytosol] + H+ [cytosol] + phosphate [cytosol]. sn-Glycerol 3-phosphate transport via ABC system, periplasmatic (EC 3.6.3.20), no gene assigned.
- Glycerol 3-phosphate [periplasm] + H+ [periplasm] ⇌ Glycerol 3-phosphate [cytosol] + H+ [cytosol]. glycerol-3-phosphate transport in via proton symport, periplasmatic, no gene assigned.
- Gly-Cys [extracellular space] ⇌ Gly-Cys [periplasm]. Gly-Cys diffusion extracellular to periplasm, no gene assigned.
- ATP [cytosol] + Gly-Cys [periplasm] + H2O [cytosol] → ADP [cytosol] + Gly-Cys [cytosol] + H+ [cytosol] + phosphate [cytosol]. Gly-Cys ABC transporter, periplasmatic, no gene assigned.
- Glycerol [extracellular space] ⇌ Glycerol [periplasm]. Glycerol diffusion extracellular to periplasm, no gene assigned.
- Glycerol [cytosol] ⇌ Glycerol [periplasm]. Glycerol Transport via Channel, periplasmatic, no gene assigned.
- Glycyl-L-glutamine [extracellular space] ⇌ Glycyl-L-glutamine [periplasm]. Glycyl-L-glutamine diffusion extracellular to periplasm, no gene assigned.
- ATP [cytosol] + Glycyl-L-glutamine [periplasm] + H2O [cytosol] → ADP [cytosol] + Glycyl-L-glutamine [cytosol] + H+ [cytosol] + phosphate [cytosol]. Glycyl-L-glutamine transport via ABC system, periplasmatic, no gene assigned.
- Glycyl-L-glutamate [extracellular space] ⇌ Glycyl-L-glutamate [periplasm]. Glycyl-L-glutamate diffusion extracellular to periplasm, no gene assigned.
- ATP [cytosol] + Glycyl-L-glutamate [periplasm] + H2O [cytosol] → ADP [cytosol] + Glycyl-L-glutamate [cytosol] + H+ [cytosol] + phosphate [cytosol]. Glycyl-L-glutamate transport via ABC system, periplasmatic, no gene assigned.
- Glycylleucine [extracellular space] ⇌ Glycylleucine [periplasm]. Glycylleucine diffusion extracellular to periplasm, no gene assigned.
- Glycylleucine [periplasm] + H+ [periplasm] → Glycylleucine [cytosol] + H+ [cytosol]. Transport of Glycylleucine by the Apical Pept1 Amino Acid Transporters, periplasmatic, no gene assigned.
- Glycyl-L-methionine [extracellular space] ⇌ Glycyl-L-methionine [periplasm]. Glycyl-L-methionine diffusion extracellular to periplasm, no gene assigned.
- ATP [cytosol] + Glycyl-L-methionine [periplasm] + H2O [cytosol] → ADP [cytosol] + Glycyl-L-methionine [cytosol] + H+ [cytosol] + phosphate [cytosol]. Glycyl-L-methionine transport via ABC system, periplasmatic, no gene assigned.
- Glycylphenylalanine [extracellular space] ⇌ Glycylphenylalanine [periplasm]. Glycylphenylalanine diffusion extracellular to periplasm, no gene assigned.
- ATP [cytosol] + Glycylphenylalanine [periplasm] + H2O [cytosol] → ADP [cytosol] + Glycylphenylalanine [cytosol] + H+ [cytosol] + phosphate [cytosol]. Glycyl-L-phenylalanine transport via ABC system, periplasmatic, no gene assigned.
- Glycylproline [extracellular space] ⇌ Glycylproline [periplasm]. Glycylproline diffusion extracellular to periplasm, no gene assigned.
- ATP [cytosol] + Glycylproline [periplasm] + H2O [cytosol] → ADP [cytosol] + Glycylproline [cytosol] + H+ [cytosol] + phosphate [cytosol]. Glycyl-L-proline transport via ABC system, periplasmatic, no gene assigned.
- Glycyl-L-tyrosine [extracellular space] ⇌ Glycyl-L-tyrosine [periplasm]. Glycyl-L-tyrosine diffusion extracellular to periplasm, no gene assigned.
- ATP [cytosol] + Glycyl-L-tyrosine [periplasm] + H2O [cytosol] → ADP [cytosol] + Glycyl-L-tyrosine [cytosol] + H+ [cytosol] + phosphate [cytosol]. Glycyl-L-tyrosine transport via ABC system, periplasmatic, no gene assigned.
- Glycine [extracellular space] ⇌ Glycine [periplasm]. Glycine diffusion extracellular to periplasm, no gene assigned.
- Glycine [periplasm] + H+ [periplasm] ⇌ Glycine [cytosol] + H+ [cytosol]. Glycine Reversible Transport via Proton Symport, periplasmatic, no gene assigned.
- Glycine [periplasm] + Sodium [periplasm] ⇌ Glycine [cytosol] + Sodium [cytosol]. glycine reversible transport via sodium symport, periplasmatic, no gene assigned.
- Guanine [extracellular space] ⇌ Guanine [periplasm]. Guanine diffusion extracellular to periplasm, no gene assigned.
- Guanine [periplasm] + H+ [periplasm] → Guanine [cytosol] + H+ [cytosol]. guanine transport in via proton symport, periplasmatic, no gene assigned.
- H2O [extracellular space] ⇌ H2O [periplasm]. Water diffusion extracellular to periplasm, no gene assigned.
- H2O [periplasm] ⇌ H2O [cytosol]. H2O Transport via Diffusion, periplasmatic, no gene assigned.
- Hexadecanoate (n-C16:0) [extracellular space] ⇌ Hexadecanoate (n-C16:0) [periplasm]. Hexadecanoate (n-C16:0) diffusion extracellular to periplasm, no gene assigned.
- H+ [periplasm] + Hexadecanoate (n-C16:0) [periplasm] → H+ [cytosol] + Hexadecanoate (n-C16:0) [cytosol]. Hexadecanoate transport via proton symport, periplasmatic, no gene assigned.
- hexanesulfonate [extracellular space] ⇌ hexanesulfonate [periplasm]. hexanesulfonate diffusion extracellular to periplasm, no gene assigned.
- ATP [cytosol] + H2O [cytosol] + hexanesulfonate [periplasm] → ADP [cytosol] + H+ [cytosol] + hexanesulfonate [cytosol] + phosphate [cytosol]. hexanesulfonate transport via ABC system, periplasmatic, no gene assigned.
- ATP [cytosol] + H2O [cytosol] + Hg2+ [cytosol] → ADP [cytosol] + H+ [cytosol] + Hg2+ [periplasm] + phosphate [cytosol]. Mercury (Hg+2) ABC transporter, periplasmatic, no gene assigned.
- Hg2+ [extracellular space] ⇌ Hg2+ [periplasm]. Hg2+ diffusion extracellular to periplasm, no gene assigned.
- L-histidine [extracellular space] ⇌ L-histidine [periplasm]. L-histidine diffusion extracellular to periplasm, no gene assigned.
- L-histidine [cytosol] ⇌ L-histidine [periplasm]. Transport of L-Histidine by Y+ Transporter, periplasmatic, no gene assigned.
- ATP [cytosol] + H2O [cytosol] + L-histidine [periplasm] → ADP [cytosol] + H+ [cytosol] + L-histidine [cytosol] + phosphate [cytosol]. L-histidine transport via ABC system, periplasmatic (EC 3.6.3.21), no gene assigned.
- Hypoxanthine [extracellular space] ⇌ Hypoxanthine [periplasm]. Hypoxanthine diffusion extracellular to periplasm, no gene assigned.
- Hypoxanthine [periplasm] → Hypoxanthine [cytosol]. Hypoxanthine transport irreversible, periplasmatic, no gene assigned.
- H+ [extracellular space] ⇌ H+ [periplasm]. proton diffusion extracellular to periplasm, no gene assigned.
- L-iduronate [extracellular space] ⇌ L-iduronate [periplasm]. L-iduronate diffusion extracellular to periplasm, no gene assigned.
- L-isoleucine [extracellular space] ⇌ L-isoleucine [periplasm]. L-isoleucine diffusion extracellular to periplasm, no gene assigned.
- ATP [cytosol] + H2O [cytosol] + L-isoleucine [periplasm] → ADP [cytosol] + H+ [cytosol] + L-isoleucine [cytosol] + phosphate [cytosol]. L-isoleucine transport via ABC system, periplasmatic, no gene assigned.
- H+ [periplasm] + L-isoleucine [periplasm] ⇌ H+ [cytosol] + L-isoleucine [cytosol]. L-isoleucine reversible transport via proton symport, periplasmatic, no gene assigned.
- L-isoleucine [periplasm] + Sodium [periplasm] → L-isoleucine [cytosol] + Sodium [cytosol]. Transport of L-Isoleucine  via Sodium Symport, periplasmatic, no gene assigned.
- Inosine [extracellular space] ⇌ Inosine [periplasm]. Inosine diffusion extracellular to periplasm, no gene assigned.
- H+ [periplasm] + Inosine [periplasm] ⇌ H+ [cytosol] + Inosine [cytosol]. Inosine Transport in via Proton Symport, Reversible, periplasmatic, no gene assigned.
- Isethionic acid [extracellular space] ⇌ Isethionic acid [periplasm]. Isethionic acid diffusion extracellular to periplasm, no gene assigned.
- ATP [cytosol] + H2O [cytosol] + Isethionic acid [periplasm] → ADP [cytosol] + H+ [cytosol] + Isethionic acid [cytosol] + phosphate [cytosol]. isethionate transport via ABC system, periplasmatic, no gene assigned.
- Isoniazid [extracellular space] ⇌ Isoniazid [periplasm]. Isoniazid diffusion extracellular to periplasm, no gene assigned.
- Isoniazid [periplasm] ⇌ Isoniazid [cytosol]. Isoniazid permease, periplasmatic, no gene assigned.
- 3-Deoxy-D-manno-2-octulosonate [extracellular space] ⇌ 3-Deoxy-D-manno-2-octulosonate [periplasm]. 3-Deoxy-D-manno-2-octulosonate diffusion extracellular to periplasm, no gene assigned.
- potassium [extracellular space] ⇌ potassium [periplasm]. potassium diffusion extracellular to periplasm, no gene assigned.
- potassium [periplasm] ⇌ potassium [cytosol]. potassium transport via uniport reversible (facilitated diffusion), periplasmatic, no gene assigned.
- H+ [periplasm] + potassium [cytosol] → H+ [cytosol] + potassium [periplasm]. potassium proton antiporter irreversible, periplasmatic, no gene assigned.
- Lactulose [extracellular space] ⇌ Lactulose [periplasm]. Lactulose diffusion extracellular to periplasm, no gene assigned.
- H+ [periplasm] + Lactulose [periplasm] ⇌ H+ [cytosol] + Lactulose [cytosol]. Lactulose transport via proton symport, periplasmatic, no gene assigned.
- D-lactate [extracellular space] ⇌ D-lactate [periplasm]. D-lactate diffusion extracellular to periplasm, no gene assigned.
- H+ [periplasm] + D-lactate [periplasm] ⇌ H+ [cytosol] + D-lactate [cytosol]. D-Lactate Transport via Proton Symport, periplasmatic, no gene assigned.
- H+ [cytosol] + D-lactate [periplasm] + L-malate [cytosol] + Sodium [periplasm] ⇌ H+ [periplasm] + D-lactate [cytosol] + L-malate [periplasm] + Sodium [cytosol]. Na+ lactate / malate H+ antiporter, periplasmatic, no gene assigned.
- 2 H+ [periplasm] + L-lactate [cytosol] + L-malate [periplasm] + Sodium [cytosol] ⇌ 2 H+ [cytosol] + L-lactate [periplasm] + L-malate [cytosol] + Sodium [periplasm]. malate-H+/na1[c]-lactate antiporter, periplasmatic, no gene assigned.
- L-lactate [extracellular space] ⇌ L-lactate [periplasm]. L-lactate diffusion extracellular to periplasm, no gene assigned.
- H+ [periplasm] + L-lactate [periplasm] → H+ [cytosol] + L-lactate [cytosol]. L-lactate reversible transport via proton symport irreversible, periplasmatic, no gene assigned.
- L-malate [periplasm] + Sodium [periplasm] ⇌ L-malate [cytosol] + Sodium [cytosol]. na1[c]/malate symporter, periplasmatic, no gene assigned.
- L-malate [extracellular space] ⇌ L-malate [periplasm]. (S)-malate(2-) diffusion extracellular to periplasm, no gene assigned.
- 2 H+ [periplasm] + L-malate [periplasm] → 2 H+ [cytosol] + L-malate [cytosol]. Malate transport via proton symport (2 H), periplasmatic, no gene assigned.
- H+ [periplasm] + L-malate [periplasm] → H+ [cytosol] + L-malate [cytosol]. L malate transport in via proton symport, periplasmatic, no gene assigned.
- L-cysteate(1-) [extracellular space] ⇌ L-cysteate(1-) [periplasm]. L-cysteate(1-) diffusion extracellular to periplasm, no gene assigned.
- L-cysteate(1-) [periplasm] + ATP [cytosol] + H2O [cytosol] → L-cysteate(1-) [cytosol] + ADP [cytosol] + H+ [cytosol] + phosphate [cytosol]. L-cysteate transport via ABC system, periplasmatic, no gene assigned.
- L-leucine [extracellular space] ⇌ L-leucine [periplasm]. L-leucine diffusion extracellular to periplasm, no gene assigned.
- ATP [cytosol] + H2O [cytosol] + L-leucine [periplasm] → ADP [cytosol] + H+ [cytosol] + L-leucine [cytosol] + phosphate [cytosol]. L-leucine transport via ABC system, periplasmatic, no gene assigned.
- H+ [periplasm] + L-leucine [periplasm] ⇌ H+ [cytosol] + L-leucine [cytosol]. L-leucine reversible transport via proton symport, periplasmatic, no gene assigned.
- L-leucine [periplasm] + Sodium [periplasm] → L-leucine [cytosol] + Sodium [cytosol]. Transport of L-Leucine via Sodium Symport, periplasmatic, no gene assigned.
- Maltohexaose [extracellular space] ⇌ Maltohexaose [periplasm]. Maltohexaose diffusion extracellular to periplasm, no gene assigned.
- ATP [cytosol] + H2O [cytosol] + Maltohexaose [periplasm] → ADP [cytosol] + H+ [cytosol] + Maltohexaose [cytosol] + phosphate [cytosol]. maltohexaose transport via ABC system, periplasmatic, no gene assigned.
- maltotriose [extracellular space] ⇌ maltotriose [periplasm]. maltotriose diffusion extracellular to periplasm, no gene assigned.
- ATP [cytosol] + H2O [cytosol] + maltotriose [periplasm] → ADP [cytosol] + H+ [cytosol] + maltotriose [cytosol] + phosphate [cytosol]. Maltotriose transport via ABC system, periplasmatic (EC 3.6.3), no gene assigned.
- Maltose [extracellular space] ⇌ Maltose [periplasm]. Maltose diffusion extracellular to periplasm, no gene assigned.
- ATP [cytosol] + H2O [cytosol] + Maltose [periplasm] → ADP [cytosol] + H+ [cytosol] + Maltose [cytosol] + phosphate [cytosol]. maltose transport via ABC system, periplasmatic (EC 3.6.3.19), no gene assigned.